Organism: Homo sapiens
Evidence: text mining, prediction, high-throughput screens or automatic expansion of pathway diagrams; not curated as such by hand

Text-mined or predicted regulation:
1. ZNF263 (Zinc finger protein 263) regulates transcription of [this gene product] [PAZAR, DoRothEA confidence D; PMID 19887448]
2. Transcription factors without a cited paper, each regulates transcription of [this gene product]: CEBPA, CTCF, EGR1, ETS1, FOS, FOXA1, FOXP1, HNF4A, MITF, PRDM14, TFAP2C [PAZAR, DoRothEA confidence D]; REST, TAL1 [ENCODE-proximal]; ZNF197 [ReMap, DoRothEA confidence D]

Target: TRIM67
Identifier: Q6ZTA4
Protein name: Tripartite motif-containing protein 67